(S)-3-hydroxy-3-methylglutaryl-CoA degradation in Botrytis hyacinthi

Class: Metabolic intermediate metabolism. Proteins placed by automatic annotation (unreviewed entries).

Sub-pathway: acetoacetate from (S)-3-hydroxy-3-methylglutaryl-CoA
Step 1 of 1: hydroxymethylglutaryl-CoA lyase (EC 4.1.3.4). Genes: BHYA_0133g00120 (A0A4Z1GL56)
  (3S)-3-hydroxy-3-methylglutaryl-CoA = acetoacetate + acetyl-CoA [RHEA:24404]
